Organism: Flavobacterium chungangense. Proteins placed by automatic annotation (unreviewed entries).

Member: 3-deoxy-8-phosphooctulonate synthase (EC 2.5.1.55). Genes: FLACHUCJ7_04244 (A0A6V6ZCQ4)
  D-arabinose 5-phosphate + phosphoenolpyruvate + H2O = 3-deoxy-alpha-D-manno-2-octulosonate-8-phosphate + phosphate [RHEA:14053]

Pathway: lipopolysaccharide biosynthesis (bacterial outer membrane biogenesis) in Flavobacterium chungangense.
